Glycine, serine, alanine, and threonine metabolism in Tropicibacter naphthalenivorans DSM 19561
Subsystem of EMBL GEMs Tropicibacter naphthalenivorans DSM 19561, a genome-scale metabolic model of Tropicibacter naphthalenivorans DSM 19561. It holds 3 reactions and 3 genes.
The model file names no subsystems; reactions are grouped by the subsystem or pathway that their identifiers have in BiGG, VMH, KEGG or MetaCyc, so a group may be only a fragment of its pathway.

reaction | equation | compartment | EC | gene rule | PMID
HSDx | L-Homoserine + NAD+ <=> L-Aspartate 4-semialdehyde + H+ + NADH | cytosol | 1.1.1.3 | WP_058248897.1 | -
THRA2i: L-allo-Threonine Aldolase | L-Allo-threonine => Acetaldehyde + Glycine | cytosol | 4.1.2.5 | WP_058245882.1 or WP_058247416.1 | -
THRAi: Threonine aldolase | L-Threonine => Acetaldehyde + Glycine | cytosol | 4.1.2.5 | WP_058245882.1 or WP_058247416.1 | -